Lysine biosynthesis in Legionella waltersii ATCC 51914
Subsystem of EMBL GEMs Legionella waltersii ATCC 51914, a genome-scale metabolic model of Legionella waltersii ATCC 51914. It holds 3 reactions and 2 genes.
The model file names no subsystems; reactions are grouped by the subsystem or pathway that their identifiers have in BiGG, VMH, KEGG or MetaCyc, so a group may be only a fragment of its pathway.

reaction | equation | compartment | EC | gene rule | PMID
THPAT: L-2,3,4,5-tetrahydrodipicolinate N2-acetyltransferase | Acetyl-CoA + H2O + 2,3,4,5-Tetrahydrodipicolinate → CoA + N-Acetyl-L-2-amino-6-oxopimelate | cytosol | 2.3.1.89 | WP_058479080.1 | -
ADAPAT: E N-acetyl-L,L-diaminopimelate aminotransferase | L-Glutamate + N-Acetyl-L-2-amino-6-oxopimelate ⇌ 2-Oxoglutarate + N6-Acetyl-LL-2,6-diaminoheptanedioate | cytosol | 2.6.1.- | WP_058480811.1 | -
DAPDA: N-acetyl-L,L-diaminopimelate deacetylase | H2O + N6-Acetyl-LL-2,6-diaminoheptanedioate ⇌ LL-2,6-Diaminoheptanedioate + Acetate | cytosol | 3.5.1.47 | - | -

Genes: WP_058480811.1, WP_058479080.1